Pathway: Regulation of lipolysis in adipocytes - Alexandromys fortis (reed vole)
KEGG pathway mfot04923
Organism: Alexandromys fortis (reed vole) (Eukaryotes > Animals > Mammals > Rodents)
Derived from the reference map by orthology, which does not show that the pathway is active here.
Class: Organismal Systems > Endocrine system

## Interactions and regulation (reference wiring, genes placed by orthology)
Corticosterone indirectly induces expression of Pnpla2.
Pnpla2 binds Abhd5.
Tshb/Cga activates Tshr.
Tshr activates 126508019 [GNAS]/126508023 [GNAS].
126508019 [GNAS]/126508023 [GNAS] activates Adcy1 group (Adcy1, Adcy2, Adcy3, Adcy4, Adcy5, Adcy6, Adcy7, Adcy8, Adcy9).
Adcy1 group activates 3',5'-Cyclic AMP.
3',5'-Cyclic AMP activates Prkaca/Prkacb/126512697 [PKA].
Prkaca/Prkacb/126512697 [PKA] activates Plin1 and Lipe by phosphorylation.
L-Adrenaline activates Adrb1/Adrb2/Adrb3.
Adrb1/Adrb2/Adrb3 activates 126508019 [GNAS]/126508023 [GNAS].
L-Noradrenaline activates Adrb1/Adrb2/Adrb3.
Cidec binds Plin1.
Fabp4 binds Fatty acid.
Nppa activates Npr1.
Npr1 activates 3',5'-Cyclic GMP.
3',5'-Cyclic GMP activates Prkg1/Prkg2.
Prkg1/Prkg2 activates Plin1 and Lipe by phosphorylation.
Ins activates Insr.
Insr activates Irs1 group (Irs1, Irs2, Irs4, 126493980 [IRS3]).
Insr indirectly activates 126498664 [PLA2G16].
Insr indirectly represses expression of Pnpla2.
126498664 [PLA2G16] activates Arachidonate.
Irs1 group activates Pik3ca group (Pik3ca, Pik3cb, Pik3cd, Pik3r2, Pik3r3, Pik3r1).
Pik3ca group indirectly activates Akt2/Akt3/Akt1.
Akt2/Akt3/Akt1 activates Pde3b.
Adenosine activates Adora1.
Adora1 activates Gnai3 group (Gnai3, Gnai2, Gnai1, 126512093 [GNAI]).
Gnai3 group inhibits Adcy1 group.
Prostaglandin E2 activates Ptger3.
Ptger3 activates Gnai3 group.
Npy activates Npy1r.
Npy1r activates Gnai3 group.

## Genes
Ptgs1 (126491258): prostaglandin G/H synthase 1 isoform X1 [K00509; EC 1.14.99.1]
Pik3ca (126499173): phosphatidylinositol 4,5-bisphosphate 3-kinase catalytic subunit alpha isoform [K00922; EC 2.7.1.153]
Pik3cb (126499912): phosphatidylinositol 4,5-bisphosphate 3-kinase catalytic subunit beta isoform isoform X1 [K00922; EC 2.7.1.153]
Pik3cd (126508229): phosphatidylinositol 4,5-bisphosphate 3-kinase catalytic subunit delta isoform isoform X1 [K00922; EC 2.7.1.153]
Mgll (126515641): monoglyceride lipase isoform X1 [K01054; EC 3.1.1.23]
Pik3r2 (126491758): phosphatidylinositol 3-kinase regulatory subunit beta [K02649]
Pik3r3 (126494148): phosphatidylinositol 3-kinase regulatory subunit gamma [K02649]
Pik3r1 (126512534): phosphatidylinositol 3-kinase regulatory subunit alpha isoform X1 [K02649]
Adrb1 (126505866): adrenergic receptor beta-1 [K04141]
Adrb2 (126511060): adrenergic receptor beta-2 [K04142]
Adrb3 (126504467): adrenergic receptor beta-3 [K04143]
Npy1r (126513728): neuropeptide Y receptor type 1 [K04204]
Tshr (126507715): thyrotropin receptor [K04249]
Ptger3 (126506160): prostaglandin E receptor 3 [K04260]
Adora1 (126505002): adenosine receptor A1 [K04265]
Prkaca (126487741): cAMP-dependent protein kinase catalytic subunit alpha [K04345; EC 2.7.11.11]
Prkacb (126512376): cAMP-dependent protein kinase catalytic subunit beta isoform X1 [K04345; EC 2.7.11.11]
126512697: cAMP-dependent protein kinase catalytic subunit alpha-like [K04345; EC 2.7.11.11]
Akt2 (126492538): RAC-beta serine/threonine-protein kinase [K04456; EC 2.7.11.1]
Akt3 (126502126): RAC-gamma serine/threonine-protein kinase isoform X1 [K04456; EC 2.7.11.1]
Akt1 (126509082): RAC-alpha serine/threonine-protein kinase [K04456; EC 2.7.11.1]
Ins (126498130): insulin [K04526]
Insr (126491593): insulin receptor isoform X1 [K04527; EC 2.7.10.1]
Gnai3 (126487932): guanine nucleotide-binding protein G(i) subunit alpha [K04630]
Gnai2 (126499907): guanine nucleotide-binding protein G(i) subunit alpha [K04630]
Gnai1 (126500134): guanine nucleotide-binding protein G(i) subunit alpha [K04630]
126512093: guanine nucleotide-binding protein G(i) subunit alpha [K04630]
126508019: guanine nucleotide-binding protein G(s) subunit alpha [K04632]
126508023: guanine nucleotide-binding protein G(s) subunit alpha [K04632]
Npy (126509566): pro-neuropeptide Y [K05232]
Tshb (126510835): thyrotropin subunit beta isoform X1 [K05251]
Irs2 (126498321): insulin receptor substrate 2 [K07187]
Lipe (126491469): hormone-sensitive lipase isoform X1 [K07188; EC 3.1.1.79]
Prkg1 (126511287): cGMP-dependent protein kinase 1 isoform X1 [K07376; EC 2.7.11.12]
Adcy1 (126500995): adenylate cyclase type 1 [K08041; EC 4.6.1.1]
Adcy2 (126503179): adenylate cyclase type 2 [K08042; EC 4.6.1.1]
Adcy3 (126490736): adenylate cyclase type 3 isoform X1 [K08043; EC 4.6.1.1]
Adcy4 (126490851): adenylate cyclase type 4 isoform X1 [K08044; EC 4.6.1.1]
Adcy5 (126512151): adenylate cyclase type 5 [K08045; EC 4.6.1.1]
Adcy6 (126493775): adenylate cyclase type 6 [K08046; EC 4.6.1.1]
Adcy7 (126487138): adenylate cyclase type 7 isoform X1 [K08047; EC 4.6.1.1]
Adcy8 (126503596): adenylate cyclase type 8 [K08048; EC 4.6.1.1]
Adcy9 (126492532): adenylate cyclase type 9 isoform X1 [K08049; EC 4.6.1.1]
Cga (126503682): glycoprotein hormones alpha chain [K08522]
Fabp4 (126513369): fatty acid-binding protein 4, adipocyte [K08753]
Plin1 (126508603): perilipin-1 [K08768]
Aqp7 (126509919): aquaporin-7 [K08771]
Ptgs2 (126514187): prostaglandin G/H synthase 2 [K11987; EC 1.14.99.1]
Npr1 (126516165): atrial natriuretic peptide receptor 1 isoform X1 [K12323; EC 4.6.1.2]
Nppa (126508247): natriuretic peptides A [K12334]
Pde3b (126502284): cGMP-inhibited 3',5'-cyclic phosphodiesterase 3B [K13296; EC 3.1.4.17]
Abhd5 (126501078): 1-acylglycerol-3-phosphate O-acyltransferase ABHD5 [K13699; EC 2.3.1.51]
Irs1 (126512943): insulin receptor substrate 1 [K16172]
Pnpla2 (126498761): patatin-like phospholipase domain-containing protein 2 [K16816; EC 3.1.1.3]
126498664: phospholipase A and acyltransferase 3 isoform X1 [K16817; EC 3.1.1.32, 3.1.1.4]
126493980: insulin receptor substrate 3 [K17445]
Irs4 (126489634): insulin receptor substrate 4 [K17446]
Prkg2 (126506457): cGMP-dependent protein kinase 2 isoform X1 [K19477; EC 2.7.11.12]
Cidec (126505535): cell death activator CIDE-C [K25878]
